Organism: Ketogulonicigenium robustum. Proteins placed by automatic annotation (unreviewed entries).

Sub-pathway: FAD from FMN
Step 1 of 1: FAD synthase (EC 2.7.7.2); riboflavin kinase (EC 2.7.1.26). Genes: ribF (BVG79_00723, A0A1W6NXV3)
  FMN + ATP + H(+) = FAD + diphosphate [RHEA:17237]
  riboflavin + ATP = FMN + ADP + H(+) [RHEA:14357]

Pathway: FAD biosynthesis (cofactor biosynthesis) in Ketogulonicigenium robustum.
